Lipoprotein biosynthesis (diacylglyceryl transfer) in Rhodoplanes serenus

Class: Protein modification. Proteins placed by automatic annotation (unreviewed entries).

Member: phosphatidylglycerol--prolipoprotein diacylglyceryl transferase (EC 2.5.1.145). Genes: lgt (RHODGE_RHODGE_03562, A0A447CYJ6)
  L-cysteinyl-[prolipoprotein] + a 1,2-diacyl-sn-glycero-3-phospho-(1'-sn-glycerol) = an S-1,2-diacyl-sn-glyceryl-L-cysteinyl-[prolipoprotein] + sn-glycerol 1-phosphate + H(+) [RHEA:56712]
